One subsystem of 2754695.3 (emmamglass/ProbioticsAndWomensHealth), a genome-scale metabolic model of Microvirga mediterraneensis: 12 reactions and 16 genes.
The model file names no subsystems; reactions are grouped by the subsystem or pathway that their identifiers have in BiGG, VMH, KEGG or MetaCyc, so a group may be only a fragment of its pathway.
Gene identifiers with a prefix, such as miv:C4E04_01630, appear to be sequence matches in KEGG and can belong to other species.

reaction | equation | compartment | EC | gene rule | PMID
Alcohol:Nad+ Oxidoreductase | (2-Naphthyl)methanol + NAD <=> 2-Naphthaldehyde + NADH + H+ | cytosol | 1.1.1.1 | miv:C4E04_01630 or bts:Btus_1061 or trb:HB776_05105 or rle:pRL100135 or reh:H16_B1699 or moc:BB934_11055 or cdq:BOQ54_08710 or oan:Oant_3883 or cpi:Cpin_5047 or sli:Slin_4200 or moc:BB934_06655 or nen:NCHU2750_03280 or pact:CA264_20025 | -
1-Hydroxymethylnaphthalene:Nad+ Oxidoreductase | 1-Naphthalenemethanol + NAD <=> 1-Naphthaldehyde + NADH + H+ | cytosol | 1.1.1.1 | miv:C4E04_01630 or bts:Btus_1061 or trb:HB776_05105 or rle:pRL100135 or reh:H16_B1699 or moc:BB934_11055 or cdq:BOQ54_08710 or oan:Oant_3883 or cpi:Cpin_5047 or sli:Slin_4200 or moc:BB934_06655 or nen:NCHU2750_03280 or pact:CA264_20025 | -
naphthalene,NADH:oxygen oxidoreductase (1,2-hydroxylating) | 2-Methylnaphthalene + NADH + O2 + H+ => cis-1,2-Dihydroxy-1,2-dihydro-7-methylnaphthalene + NAD | cytosol | 1.14.12.12 | tmo:TMO_2240 | -
naphthalene,NADH:oxygen oxidoreductase (1,2-hydroxylating) | 1-Methylnaphthalene + NADH + O2 + H+ => cis-1,2-Dihydroxy-1,2-dihydro-8-methylnaphthalene + NAD | cytosol | 1.14.12.12 | tmo:TMO_2240 | -
naphthalene,NADH:oxygen oxidoreductase (1,2-hydroxylating) | NADH + O2 + H+ + (2-Naphthyl)methanol => cis-1,2-Dihydroxy-1,2-dihydro-7-hydroxymethylnaphthalene + NAD | cytosol | 1.14.12.12 | tmo:TMO_2240 | -
Salicylate,Nadph:Oxygen Oxidoreductase (5-Hydroxylating) | SALC + NADPH + O2 + H+ => Gentisate + H2O + NADP | cytosol | 1.14.13.- | tmo:TMO_2240 | -
rxn07523 | NADH + O2 + H+ + SALC => H2O + NAD + Gentisate | cytosol | 1.14.13.-, 1.14.13.172 | tmo:TMO_2240 | -
naphthalene,NADH:oxygen oxidoreductase (1,2-hydroxylating) | Naphthalene + NADH + O2 + H+ => cis-1,2-Dihydronaphthalene-1,2-diol + NAD | cytosol | 1.14.12.12 | tmo:TMO_2240 | -
2-hydroxy-2H-chromene-2-carboxylate-(3E)-4-(2-hydroxyphenyl)-2-oxobut-3-enoate isomerase | trans-O-Hydroxybenzylidenepyruvate => 2-Hydroxychromene-2-carboxylate | cytosol | 5.3.99.-, 5.99.1.4 | rbu:PG1C_04270 | -
Salicylate,Nadh:Oxygen Oxidoreductase (1-Hydroxylating,Decarboxylating) | m-Cresotic acid + NADH + O2 + 2 H+ => H2O + NAD + CO2 + 4-Methylcatechol | cytosol | 1.14.13.1 | moc:BB934_20625 | -
Salicylate,Nadh:Oxygen Oxidoreductase (1-Hydroxylating,Decarboxylating) | 3-Methylsalicylate + NADH + O2 + 2 H+ => H2O + NAD + CO2 + 3-Methylcatechol | cytosol | 1.14.13.1 | moc:BB934_20625 | -
Salicylate,Nadh:Oxygen Oxidoreductase (1-Hydroxylating,Decarboxylating) | 4-Hydroxymethylsalicylate + NADH + O2 + 2 H+ => 4-Hydroxymethylcatechol + H2O + NAD + CO2 | cytosol | 1.14.13.1 | moc:BB934_20625 | -

Genes: miv:C4E04_01630, bts:Btus_1061, trb:HB776_05105, rle:pRL100135, reh:H16_B1699, moc:BB934_11055, cdq:BOQ54_08710, oan:Oant_3883, cpi:Cpin_5047, sli:Slin_4200, moc:BB934_06655, nen:NCHU2750_03280, pact:CA264_20025, tmo:TMO_2240, rbu:PG1C_04270, moc:BB934_20625

Subsystem: Naphthalene degradation